# DNA damage response > nonhomologous end-joining (NHEJ) repair > Ku70-Ku80 helicase complex > component KU70

Organism: Citrus clementina
Source: MapMan bin assignment (PLAZA 5.0)

Genes assigned to this bin (1):
- LOC18047984 (ATP-dependent DNA helicase 2 subunit KU70)

Identifier: 14.4.1.1
Parent bin: DNA damage response > nonhomologous end-joining (NHEJ) repair > Ku70-Ku80 helicase complex
